Prephenate biosynthesis in Photobacterium swingsii

Class: Metabolic intermediate biosynthesis. Proteins placed by automatic annotation (unreviewed entries).

Sub-pathway: prephenate from chorismate
Step 1 of 1: chorismate mutase (EC 5.4.99.5); prephenate dehydrogenase (EC 1.3.1.12). Genes: tyrA (C9I94_21150, A0A2T3NZ79)
  chorismate = prephenate [RHEA:13897]
  prephenate + NAD(+) = 3-(4-hydroxyphenyl)pyruvate + CO2 + NADH [RHEA:13869]
Step 1 of 1: chorismate mutase (EC 5.4.99.5); prephenate dehydratase (EC 4.2.1.51). Genes: pheA (C9I94_21140, A0A0J8V5M9)
  chorismate = prephenate [RHEA:13897]
  prephenate + H(+) = 3-phenylpyruvate + CO2 + H2O [RHEA:21648]

Not placed at a step:
Other members. Genes: C9I94_06440 (A0A0J8VF31)
